Cytoskeleton organisation > microtubular network > Kinesin microtubule-based motor protein activities > motor protein (Kinesin-U)
Hordeum vulgare, MapMan bin assignment (PLAZA 5.0)

Identifier: 20.1.3.13
Parent bin: Cytoskeleton organisation > microtubular network > Kinesin microtubule-based motor protein activities

Genes assigned to this bin (2):
- Horvu_MOREX_4H01G415300
- Horvu_MOREX_7H01G078800
